TRNA-queuosine biosynthesis in Salimicrobium flavidum

Class: tRNA modification. Proteins placed by automatic annotation (unreviewed entries).

Member: preQ1 synthase (EC 1.7.1.13). Genes: queF (SAMN05421687_10545, A0A1N7JCM9)
  7-aminomethyl-7-carbaguanine + 2 NADP(+) = 7-cyano-7-carbaguanine + 2 NADPH + 3 H(+) [RHEA:13409]
Member: tRNA-guanosine(34) preQ1 transglycosylase (EC 2.4.2.29). Genes: tgt (SAMN05421687_10120, A0A1N7II04)
  7-aminomethyl-7-carbaguanine + guanosine(34) in tRNA = 7-aminomethyl-7-carbaguanosine(34) in tRNA + guanine [RHEA:24104]
Member: S-adenosylmethionine:tRNA ribosyltransferase-isomerase (EC 2.4.99.17). Genes: queA (SAMN05421687_10119, A0A1N7IHU6)
  7-aminomethyl-7-carbaguanosine(34) in tRNA + S-adenosyl-L-methionine = epoxyqueuosine(34) in tRNA + adenine + L-methionine + 2 H(+) [RHEA:32155]
Member: epoxyqueuosine reductase (EC 1.17.99.6). Genes: queG (SAMN05421687_10525, A0A1N7JCP4)
  epoxyqueuosine(34) in tRNA + AH2 = queuosine(34) in tRNA + A + H2O [RHEA:32159]
